Organism: Sphingomonas guangdongensis. Proteins placed by automatic annotation (unreviewed entries).

Sub-pathway: glutathione from L-cysteine and L-glutamate
Step 2 of 2: glutathione synthase (EC 6.3.2.3). Genes: gshB (SAMN06297144_0619, A0A285QCL0)
  gamma-L-glutamyl-L-cysteine + glycine + ATP = glutathione + ADP + phosphate + H(+) [RHEA:13557]

Pathway: glutathione biosynthesis (sulfur metabolism) in Sphingomonas guangdongensis.
